GDP-alpha-D-mannose biosynthesis in Paxillus involutus ATCC 200175

Class: Nucleotide-sugar biosynthesis. Proteins placed by automatic annotation (unreviewed entries).

Sub-pathway: alpha-D-mannose 1-phosphate from D-fructose 6-phosphate
Step 1 of 2: mannose-6-phosphate isomerase (EC 5.3.1.8). Genes: PAXINDRAFT_176699 (A0A0C9SXN2)
  D-mannose 6-phosphate = D-fructose 6-phosphate [RHEA:12356]
